Kievitone biosynthesis

Organism: Theobroma cacao
Source: Plant Reactome R-TCA-1119569

Inferred computationally, by protein orthology, from the curated rice pathway; names of forms and residue numbers follow that pathway's proteins.

Parent pathway: Secondary metabolism

Steps:

1. 2'-hydroxygenistein+dimethylallyl-PP->2,3-dehydrokievitone+diphosphate
2'-hydroxygenistein + DMAPP => 2,3-dehydrokievitone + PPi
Location: cytosol
Catalysed by: Homologues of polyprenyl synthetase (LOC_OS01G50760.1) [plastid stroma], dimethylallyltranstransferase activity (EC 2.5.1.1)
Where:
  DMAPP = prenyl diphosphate
  Homologues of polyprenyl synthetase (LOC_OS01G50760.1) = any of TCM_030459, TCM_030583

Participating genes (2): TCM_030459, TCM_030583